Organism: Oryza sativa ssp. indica
Source: MapMan bin assignment (PLAZA 5.0)

Genes assigned to this bin (2):
- OsR498G0408798300.01
- OsR498G0204253300.01

MapMan bin: Protein modification > phosphorylation > CMGC protein kinase superfamily > CDK protein kinase families > protein kinase (CDKG)
Identifier: 18.4.3.1.7
Parent bin: Protein modification > phosphorylation > CMGC protein kinase superfamily > CDK protein kinase families
